Organism: Acer truncatum
Source: MapMan bin assignment (PLAZA 5.0)

Phytochelatin synthase (2):
Atru.chr5.1771, Atru.chr5.1769

Class lambda S-transferase (1):
Atru.chr12.604

MapMan bin: External stimuli response > toxic compounds > arsenic > glutathione-mediated detoxification
Identifier: 26.7.2.3
Parent bin: External stimuli response > toxic compounds > arsenic
Child terms with annotated genes: External stimuli response > toxic compounds > arsenic > glutathione-mediated detoxification > phytochelatin synthase (PCS) (2); External stimuli response > toxic compounds > arsenic > glutathione-mediated detoxification > class lambda glutathione S-transferase (1)
